Organism: Elstera litoralis. Proteins placed by automatic annotation (unreviewed entries).

Sub-pathway: L-seryl-tRNA(Sec) from L-serine and tRNA(Sec)
Step 1 of 1: serine--tRNA ligase (EC 6.1.1.11). Genes: serS (VZ95_14670, A0A0F3IQT6)
  tRNA(Ser) + L-serine + ATP = L-seryl-tRNA(Ser) + AMP + diphosphate + H(+) [RHEA:12292]
  tRNA(Sec) + L-serine + ATP = L-seryl-tRNA(Sec) + AMP + diphosphate + H(+) [RHEA:42580]

Pathway: selenocysteinyl-tRNA(Sec) biosynthesis (aminoacyl-trna biosynthesis) in Elstera litoralis.
